Folate Metabolism in Streptomyces coelicolor A3 2
Subsystem of EMBL GEMs Streptomyces coelicolor A3 2, a genome-scale metabolic model of Streptomyces coelicolor A3 2. It holds 13 reactions and 14 genes.
The model file names no subsystems; reactions are grouped by the subsystem or pathway that their identifiers have in BiGG, VMH, KEGG or MetaCyc, so a group may be only a fragment of its pathway.

reaction | equation | compartment | EC | gene rule | PMID
Glycolaldehyde dehydrogenase | Glycolaldehyde + H2O + Nicotinamide adenine dinucleotide -> Glycolate + 2 H+ + Nicotinamide adenine dinucleotide - reduced | cytosol | 1.2.1.21 | NP_627626.1 or NP_627689.1 or NP_629066.1 | -
2-amino-4-hydroxy-6-hydroxymethyldihydropteridine diphosphokinase | ATP + 2 Amino 4 hydroxy 6 hydroxymethyl 7 8 dihydropteridine -> AMP + H+ + 2 Amino 4 hydroxy 6 hydroxymethyl 7 8 dihydropteridine diphosphate | cytosol | - | NP_627607.1 | -
Dihydropteroate synthase | 4-Aminobenzoate + 2 Amino 4 hydroxy 6 hydroxymethyl 7 8 dihydropteridine diphosphate -> Dihydropteroate + Diphosphate | cytosol | 2.5.1.15 | NP_627604.1 or NP_629289.1 | -
Aminomethyltransferase | 5-Formyltetrahydrofolate + H+ -> H2O + 5,10-Methenyltetrahydrofolate | cytosol | 2.1.2.10 | NP_627398.1 or NP_629608.1 | -
Methenyltetrahydrofolate cyclohydrolase | H2O + 5,10-Methenyltetrahydrofolate <-> 10-Formyltetrahydrofolate + H+ | cytosol | 3.5.4.9 | NP_628980.1 | -
Formyltetrahydrofolate deformylase | 10-Formyltetrahydrofolate + H2O -> Formate + H+ + 5,6,7,8-Tetrahydrofolate | cytosol | 3.5.1.10 | NP_733636.1 | -
Glycine Cleavage System | Glycine + Nicotinamide adenine dinucleotide + 5,6,7,8-Tetrahydrofolate -> CO2 + 5,10-Methylenetetrahydrofolate + Nicotinamide adenine dinucleotide - reduced + Ammonium | cytosol | 2.1.2.10 | NP_629607.1 | -
Methylenetetrahydrofolate dehydrogenase (NADP) | 5,10-Methylenetetrahydrofolate + Nicotinamide adenine dinucleotide phosphate <-> 5,10-Methenyltetrahydrofolate + Nicotinamide adenine dinucleotide phosphate - reduced | cytosol | 1.5.1.5 | NP_628980.1 | -
Tetrahydrofolate aminomethyltransferase | H2O + 5,10-Methenyltetrahydrofolate -> 5-Formyltetrahydrofolate + H+ | cytosol | 2.1.2.10 | NP_628992.1 | -
5 formethyltetrahydrofolate cyclo ligase | 5-Formyltetrahydrofolate + ATP -> ADP + 5,10-Methenyltetrahydrofolate + Phosphate | cytosol | 6.3.3.2 | NP_627398.1 | -
Methylenetetrahydrofolate dehydrogenase  NAD | 5,10-Methylenetetrahydrofolate + Nicotinamide adenine dinucleotide -> 5,10-Methenyltetrahydrofolate + Nicotinamide adenine dinucleotide - reduced | cytosol | 1.5.1.15 | NP_628980.1 or NP_631441.1 | -
5,10-methylenetetrahydrofolate reductase (NADH) | 2 H+ + 5,10-Methylenetetrahydrofolate + Nicotinamide adenine dinucleotide - reduced -> 5-Methyltetrahydrofolate + Nicotinamide adenine dinucleotide | cytosol | 1.5.1.20 | NP_626362.1 | -
5 10 methylenetetrahydrofolatereductase  NADPH | 2 H+ + 5,10-Methylenetetrahydrofolate + Nicotinamide adenine dinucleotide phosphate - reduced -> 5-Methyltetrahydrofolate + Nicotinamide adenine dinucleotide phosphate | cytosol | 1.5.1.20 | NP_626362.1 | -

Genes: NP_627604.1, NP_629289.1, NP_627398.1, NP_629608.1, NP_733636.1, NP_627626.1, NP_627689.1, NP_629066.1, NP_629607.1, NP_627607.1, NP_628980.1, NP_631441.1, NP_626362.1, NP_628992.1